FAD biosynthesis in Gossypium davidsonii

Class: Cofactor biosynthesis. Proteins placed by automatic annotation (unreviewed entries).

Other members. Genes: Godav_002979 (A0A7J8SXT8)
